AMP biosynthesis via de novo pathway in Mycobacterium pseudokansasii

Class: Purine metabolism. Proteins placed by automatic annotation (unreviewed entries).

Sub-pathway: AMP from IMP
Step 1 of 2: adenylosuccinate synthase (EC 6.3.4.4). Genes: purA (LAUMK142_00554, A0A498QMQ8)
  IMP + L-aspartate + GTP = N(6)-(1,2-dicarboxyethyl)-AMP + GDP + phosphate + 2 H(+) [RHEA:15753]
Step 2 of 2: adenylosuccinate lyase (EC 4.3.2.2). Genes: purB (LAUMK142_05051, A0A498R3V4)
  (2S)-2-[5-amino-1-(5-phospho-beta-D-ribosyl)imidazole-4-carboxamido]succinate = 5-amino-1-(5-phospho-beta-D-ribosyl)imidazole-4-carboxamide + fumarate [RHEA:23920]
  N(6)-(1,2-dicarboxyethyl)-AMP = fumarate + AMP [RHEA:16853]
